MapMan bin: Protein modification > glycosylation > N-linked glycosylation > complex N-glycan maturation > class-I glucosidase I
Species: Oryza brachyantha
Database: MapMan bin assignment (PLAZA 5.0)
Identifier: 18.1.1.6.1
Parent bin: Protein modification > glycosylation > N-linked glycosylation > complex N-glycan maturation

Genes assigned to this bin (1):
- LOC102711038 (alpha-glucosidase 2-like)
